MapMan bin: Secondary metabolism > phenolics > flavonoid biosynthesis > isoflavonoids
Species: Brassica napus
Database: MapMan bin assignment (PLAZA 5.0)
Identifier: 9.2.2.9
Parent bin: Secondary metabolism > phenolics > flavonoid biosynthesis
Child terms with annotated genes: Secondary metabolism > phenolics > flavonoid biosynthesis > isoflavonoids > isoflavone synthase (1)

Secondary metabolism > phenolics > flavonoid biosynthesis > isoflavonoids > isoflavone synthase (1):
- C02p02910
